Pathway: beta-Alanine metabolism - Clostridium bornimense
KEGG pathway clt00410
Organism: Clostridium bornimense (Prokaryotes > Bacteria > Clostridia > Clostridium)
Genes are placed on KEGG's reference pathway by orthology. The organism may not use every step.
Class: Metabolism > Metabolism of other amino acids

Reactions
- Propanoyl-CoA <=> Propenoyl-CoA. Electron-transferring flavoprotein + Propanoyl-CoA <=> Reduced electron-transferring flavoprotein + Propenoyl-CoA (R04432, EC 1.3.8.1). Catalysed by butyryl-CoA dehydrogenase: bcd (CM240_1171).
- beta-Alanine <=> 3-Oxopropanoate. beta-Alanine + 2-Oxoglutarate <=> 3-Oxopropanoate + L-Glutamate (R00908, EC 2.6.1.19). Catalysed by 4-aminobutyrate aminotransferase: CM240_1824.
- beta-Alanine => Pantothenate. ATP + (R)-Pantoate + beta-Alanine <=> AMP + Diphosphate + Pantothenate (R02473, EC 6.3.2.1). Catalysed by pantoate--beta-alanine ligase: panC (CM240_2534).
- L-Aspartate => beta-Alanine. L-Aspartate <=> beta-Alanine + CO2 (R00489, EC 4.1.1.11). Catalysed by aspartate 1-decarboxylase: CM240_2533.
- 3-Aminopropanal => beta-Alanine. 3-Aminopropanal + NAD+ + H2O <=> beta-Alanine + NADH + H+ (R00904, EC 1.2.1.3). Catalysed by aldehyde dehydrogenase (NAD+): ywdH (CM240_0331).
- 4-Aminobutyraldehyde => 4-Aminobutanoate. 4-Aminobutyraldehyde + NAD+ + H2O <=> 4-Aminobutanoate + NADH + H+ (R02549, EC 1.2.1.3). Catalysed by aldehyde dehydrogenase (NAD+): ywdH.
